# D-Amino acid metabolism - Proteus terrae subsp. cibarius
KEGG pathway pcib00470
Organism: Proteus terrae subsp. cibarius (Prokaryotes > Bacteria > Enterobacteria > Proteus)
The steps and any description are KEGG's general ones. This genome's genes are matched to them by orthology.
Class: Metabolism > Metabolism of other amino acids

## Reactions
- D-Ornithine <=> 5-Amino-2-oxopentanoic acid. D-Ornithine + 2-Oxo acid <=> 5-Amino-2-oxopentanoic acid + D-Amino acid (R02459, EC 2.6.1.21). Catalysed by D-alanine transaminase: F9282_12155.
- D-Arginine <=> 5-Guanidino-2-oxopentanoate. D-Arginine + 2-Oxo acid <=> 5-Guanidino-2-oxopentanoate + D-Amino acid (R02924, EC 2.6.1.21). Catalysed by D-alanine transaminase: F9282_12155.
- L-Arginine <=> D-Arginine (R00567, EC 5.1.1.10). Catalysed by amino-acid racemase: F9282_12550.
- L-Alanine <=> D-Alanine (R00401, EC 5.1.1.1). Catalysed by alanine racemase: alr (F9282_17840), alr (F9282_10770).
- D-Alanine <=> Pyruvate. D-Alanine + 2-Oxoglutarate <=> Pyruvate + D-Glutamate (R01148, EC 2.6.1.21). Catalysed by D-alanine transaminase: F9282_12155.
- D-Alanine => D-Alanyl-D-alanine. ATP + 2 D-Alanine <=> ADP + Orthophosphate + D-Alanyl-D-alanine (R01150, EC 6.3.2.4). Catalysed by D-alanine-D-alanine ligase: ddlA (F9282_09435).
- D-Alanine <=> Pyruvate. D-Amino acid + Pyruvate <=> 2-Oxo acid + D-Alanine (R01344, EC 2.6.1.21). Catalysed by D-alanine transaminase: F9282_12155.
- L-Glutamine <=> D-Glutamine (R00579, EC 5.1.1.10). Catalysed by amino-acid racemase: F9282_12550.
- D-Glutamine => D-Glutamate. D-Glutamine + H2O <=> D-Glutamate + Ammonia (R01579, EC 3.5.1.2). Catalysed by glutaminase: glsB (F9282_04160).
- D-Glutamate => UDP-N-acetylmuramoyl-L-alanyl-D-glutamate. ATP + UDP-N-acetylmuramoyl-L-alanine + D-Glutamate <=> ADP + Orthophosphate + UDP-N-acetylmuramoyl-L-alanyl-D-glutamate (R02783, EC 6.3.2.9). Catalysed by UDP-N-acetylmuramoylalanine--D-glutamate ligase: murD (F9282_13855).
- L-Glutamate <=> D-Glutamate (R00260, EC 5.1.1.3). Catalysed by glutamate racemase: murI (F9282_00560).
- L-Serine <=> D-Serine (R00589, EC 5.1.1.10). Catalysed by amino-acid racemase: F9282_12550.
- D-Serine <=> Pyruvate. D-Serine <=> Pyruvate + Ammonia (R00221, EC 4.3.1.18). Catalysed by D-serine dehydratase: F9282_03700.
- L-Ornithine <=> D-Ornithine (R00672, EC 5.1.1.10). Catalysed by amino-acid racemase: F9282_12550.
- D-Phenylalanine => Phenylpyruvate. D-Phenylalanine + H2O + Quinone <=> Phenylpyruvate + Ammonia + Hydroquinone (R01374, EC 1.4.5.1). Catalysed by D-amino-acid dehydrogenase: F9282_10775.
- D-Phenylalanine <=> Phenylpyruvate. D-Phenylalanine + 2-Oxoglutarate <=> Phenylpyruvate + D-Glutamate (R01582, EC 2.6.1.21). Catalysed by D-alanine transaminase: F9282_12155.
- L-Cysteine <=> D-Cysteine (R00903, EC 5.1.1.10). Catalysed by amino-acid racemase: F9282_12550.
- LL-2,6-Diaminoheptanedioate <=> meso-2,6-Diaminoheptanedioate (R02735, EC 5.1.1.7). Catalysed by diaminopimelate epimerase: dapF (F9282_01080).
- meso-2,6-Diaminoheptanedioate => L-Lysine. meso-2,6-Diaminoheptanedioate <=> L-Lysine + CO2 (R00451, EC 4.1.1.20). Catalysed by diaminopimelate decarboxylase: lysA (F9282_04250).
- L-Lysine <=> D-Lysine (R00460, EC 5.1.1.10). Catalysed by amino-acid racemase: F9282_12550.
- D-Lysine => 6-Amino-2-oxohexanoate. D-Lysine + 2-Oxo acid <=> 6-Amino-2-oxohexanoate + D-Amino acid (R02851, EC 2.6.1.21). Catalysed by D-alanine transaminase: F9282_12155.
